Organism: Arachis hypogaea

Inferred computationally, by protein orthology, from the curated rice pathway; names of forms and residue numbers follow that pathway's proteins.

Steps (the source gives no order):

Step 1. Methylglyoxal formation from amino acetone
Inputs: aminoacetone [cytosol] + H2O + O2 [cytosol]
Outputs: NH3 [cytosol] + H2O2 [cytosol] + MGXL [cytosol]
Catalysed by: Homologues of Amine oxidase [cytosol], primary methylamine oxidase activity (EC 1.4.3.21)
Where:
  MGXL = methylglyoxal
  Homologues of Amine oxidase = any of arahy.Tifrunner.gnm2.ann2.Ah19g558800, LOC112711799, arahy.Tifrunner.gnm2.ann2.Ah11g413400, arahy.Tifrunner.gnm2.ann2.Ah11g413300, LOC112711801, LOC112778214

Step 2. Threonine to glycine formation
Inputs: L-Thr
Outputs: Gly + CH3CHO
Compartment: cytosol
Catalysed by: Homologues of Threonine aldolase, L-allo-threonine aldolase activity (EC 4.1.2.49)
Where:
  L-Thr = L-threonine zwitterion
  Gly = glycine zwitterion
  CH3CHO = acetaldehyde
  Homologues of Threonine aldolase = any of LOC112695384, LOC112758337, LOC112776658, LOC112710937

Members (10): LOC112695384, LOC112710937, LOC112711799, LOC112711801, LOC112758337, LOC112776658, LOC112778214, arahy.Tifrunner.gnm2.ann2.Ah11g413300, arahy.Tifrunner.gnm2.ann2.Ah11g413400, arahy.Tifrunner.gnm2.ann2.Ah19g558800

These steps make up the pathway: Threonine degradation
Plant Reactome R-AHY-1119271; GO: L-threonine catabolic process (GO:0006567)

Parent pathway: Amino acid catabolism